Peptidoglycan biosynthesis in Gluconacetobacter johannae

Class: Cell wall biogenesis. Proteins placed by automatic annotation (unreviewed entries).

Member: D-alanine--D-alanine ligase (EC 6.3.2.4). Genes: ddl (HLH21_11445, A0A7W4J8R9)
  2 D-alanine + ATP = D-alanyl-D-alanine + ADP + phosphate + H(+) [RHEA:11224]
Member: UDP-N-acetylmuramate dehydrogenase (EC 1.3.1.98). Genes: murB (HLH21_11450, A0A7W4J8A3)
  UDP-N-acetyl-alpha-D-muramate + NADP(+) = UDP-N-acetyl-3-O-(1-carboxyvinyl)-alpha-D-glucosamine + NADPH + H(+) [RHEA:12248]
Member: glutamate racemase (EC 5.1.1.3). Genes: murI (HLH21_07105, A0A7W4J6V2)
  L-glutamate = D-glutamate [RHEA:12813]
Member: UDP-N-acetylmuramoyl-L-alanine--D-glutamate ligase (EC 6.3.2.9). Genes: murD (HLH21_16715, A0A7W4JAM3)
  UDP-N-acetyl-alpha-D-muramoyl-L-alanine + D-glutamate + ATP = UDP-N-acetyl-alpha-D-muramoyl-L-alanyl-D-glutamate + ADP + phosphate + H(+) [RHEA:16429]
Member: UDP-N-acetylglucosamine 1-carboxyvinyltransferase (EC 2.5.1.7). Genes: murA (HLH21_06430, A0A7W4J6T2)
  phosphoenolpyruvate + UDP-N-acetyl-alpha-D-glucosamine = UDP-N-acetyl-3-O-(1-carboxyvinyl)-alpha-D-glucosamine + phosphate [RHEA:18681]
Member: UDP-N-acetylmuramate--L-alanine ligase (EC 6.3.2.8). Genes: murC (HLH21_11455, A0A7W4J8I1)
  UDP-N-acetyl-alpha-D-muramate + L-alanine + ATP = UDP-N-acetyl-alpha-D-muramoyl-L-alanine + ADP + phosphate + H(+) [RHEA:23372]
Member: UDP-N-acetylmuramoyl-L-alanyl-D-glutamate--2,6-diaminopimelate ligase (EC 6.3.2.13). Genes: murE (HLH21_16730, A0A7W4JA67)
  UDP-N-acetyl-alpha-D-muramoyl-L-alanyl-D-glutamate + meso-2,6-diaminopimelate + ATP = UDP-N-acetyl-alpha-D-muramoyl-L-alanyl-gamma-D-glutamyl-meso-2,6-diaminopimelate + ADP + phosphate + H(+) [RHEA:23676]
Member: peptidoglycan glycosyltransferase (EC 2.4.99.28). Genes: HLH21_02290 (A0A7W4J4U4), rodA (HLH21_15980, A0A7W4P504)
  [GlcNAc-(1->4)-Mur2Ac(oyl-L-Ala-gamma-D-Glu-L-Lys-D-Ala-D-Ala)](n)-di-trans,octa-cis-undecaprenyl diphosphate + beta-D-GlcNAc-(1->4)-Mur2Ac(oyl-L-Ala-gamma-D-Glu-L-Lys-D-Ala-D-Ala)-di-trans,octa-cis-undecaprenyl diphosphate = [GlcNAc-(1->4)-Mur2Ac(oyl-L-Ala-gamma-D-Glu-L-Lys-D-Ala-D-Ala)](n+1)-di-trans,octa-cis-undecaprenyl diphosphate + di-trans,octa-cis-undecaprenyl diphosphate + H(+) [RHEA:23708]
Member: UDP-N-acetylmuramoyl-tripeptide--D-alanyl-D-alanine ligase (EC 6.3.2.10). Genes: murF (HLH21_16725, A0A7W4JAI6)
  D-alanyl-D-alanine + UDP-N-acetyl-alpha-D-muramoyl-L-alanyl-gamma-D-glutamyl-meso-2,6-diaminopimelate + ATP = UDP-N-acetyl-alpha-D-muramoyl-L-alanyl-gamma-D-glutamyl-meso-2,6-diaminopimeloyl-D-alanyl-D-alanine + ADP + phosphate + H(+) [RHEA:28374]
Member: phospho-N-acetylmuramoyl-pentapeptide-transferase (EC 2.7.8.13). Genes: mraY (HLH21_16720, A0A7W4JA96)
  UDP-N-acetyl-alpha-D-muramoyl-L-alanyl-gamma-D-glutamyl-meso-2,6-diaminopimeloyl-D-alanyl-D-alanine + di-trans,octa-cis-undecaprenyl phosphate = di-trans,octa-cis-undecaprenyl diphospho-N-acetyl-alpha-D-muramoyl-L-alanyl-D-glutamyl-meso-2,6-diaminopimeloyl-D-alanyl-D-alanine + UMP [RHEA:28386]
Other members. Genes: murJ (HLH21_01150, A0A7W4J4F2), HLH21_07250 (A0A7W4J6N5)
